UMP biosynthesis via salvage pathway in Rhizobium sophoriradicis

Class: Pyrimidine metabolism. Proteins placed by automatic annotation (unreviewed entries).

Sub-pathway: UMP from uracil
Step 1 of 1: uracil phosphoribosyltransferase (EC 2.4.2.9). Genes: upp (CPT34_16595, A0A2A5KRY9)
  UMP + diphosphate = 5-phospho-alpha-D-ribose 1-diphosphate + uracil [RHEA:13017]
